Organism: Olsenella uli DSM 7084. Proteins placed by automatic annotation (unreviewed entries).

Member: choline trimethylamine-lyase (EC 4.3.99.4). Genes: cutC (Olsu_0306, E1QYG6)
  choline = trimethylamine + acetaldehyde [RHEA:35095]
Member. Genes: cutD (Olsu_0307, E1QYG7)
  glycyl-[protein] + reduced [flavodoxin] + S-adenosyl-L-methionine = glycin-2-yl radical-[protein] + semiquinone [flavodoxin] + 5'-deoxyadenosine + L-methionine + H(+) [RHEA:61976]

Pathway: choline degradation (amine and polyamine metabolism) in Olsenella uli DSM 7084.
